Organism: Davidia involucrata
Source: MapMan bin assignment (PLAZA 5.0)

Genes assigned to this bin (1):
- Dinv22290

MapMan bin: Amino acid metabolism > degradation > branched-chain amino acid > acyl-CoA dehydrogenase oxidation > ETF electron transfer flavoprotein heterodimer > subunit alpha
Identifier: 4.2.7.8.1.1
Parent bin: Amino acid metabolism > degradation > branched-chain amino acid > acyl-CoA dehydrogenase oxidation > ETF electron transfer flavoprotein heterodimer
